# Vesicle trafficking > post-Golgi trafficking > vesicle tethering > RAB-GTPase guanyl-nucleotide exchange > RAB-H1 GTPase nucleotide exchange factor (LOT)

Organism: Zoysia japonica ssp. nagirizaki
Source: MapMan bin assignment (PLAZA 5.0)

Genes assigned to this bin (1):
- Zjn_sc00023.1.g06140.1.sm.mkhc

Identifier: 22.3.4.3.1
Parent bin: Vesicle trafficking > post-Golgi trafficking > vesicle tethering > RAB-GTPase guanyl-nucleotide exchange
